# Photosynthesis > photophosphorylation > photosystem II > PS-II complex > component PsbW

Organism: Brassica rapa
Source: MapMan bin assignment (PLAZA 5.0)

Genes assigned to this bin (3):
- BraA04t17859Z
- BraA10t42802Z
- BraA05t20417Z

Identifier: 1.1.1.2.11
Parent bin: Photosynthesis > photophosphorylation > photosystem II > PS-II complex
